# Phenylalanine metabolism - Intestinibaculum porci
KEGG pathway ebm00360
Organism: Intestinibaculum porci (Prokaryotes > Bacteria > other Bacillota > Intestinibaculum)
Derived from the reference map by orthology, which does not show that the pathway is active here.
Class: Metabolism > Amino acid metabolism

[Reactions]
* (3S)-3-Hydroxyadipyl-CoA => 3-Oxoadipyl-CoA. (3S)-3-Hydroxyadipyl-CoA + NAD+ <=> 3-Oxoadipyl-CoA + NADH + H+ (R06941, EC 1.1.1.157). Catalysed by 3-hydroxybutyryl-CoA dehydrogenase: SG0102_27390.
* trans-Cinnamate => Phenylpropanoate. Phenylpropanoate + NAD+ <=> trans-Cinnamate + NADH + H+ (R02252, EC 1.3.1.31). Catalysed by 2-enoate reductase: SG0102_24830.
* Phenylpyruvate <=> L-Phenylalanine. L-Phenylalanine + 2-Oxoglutarate <=> Phenylpyruvate + L-Glutamate (R00694, EC 2.6.1.9). Catalysed by histidinol-phosphate aminotransferase: hisC_2 (SG0102_28030), hisC_1 (SG0102_05510).

[Compounds on the reference map, across all species]
Pyruvate; Acetyl-CoA; Succinate; L-Phenylalanine; L-Tyrosine; Acetaldehyde; Succinyl-CoA; Fumarate; Phenylpyruvate; trans-Cinnamate; Benzoyl-CoA; Phenylacetyl-CoA; 2-Hydroxy-2,4-pentadienoate; Phenylacetaldehyde; 4-Hydroxyphenylacetate; 3-(2-Hydroxyphenyl)propanoate; trans-2-Hydroxycinnamate; alpha-Oxo-benzeneacetic acid; 3-Oxoadipyl-CoA; D-Phenylalanine; 2-Phenylacetamide; 2-Hydroxy-3-phenylpropenoate; N-Acetyl-L-phenylalanine; 4-Hydroxy-2-oxopentanoate; 3-(2,3-Dihydroxyphenyl)propanoate; Phenylacetylglutamine; 2-Hydroxy-6-oxonona-2,4-diene-1,9-dioate; Phenethylamine; 3-Hydroxyphenylacetate; Phenylacetylglycine; Phenyllactate; Phenylpropanoate; 2-Hydroxyphenylacetate; Phenylethyl alcohol; 2,6-Dihydroxyphenylacetate; Phenylacetic acid; 3-(3-Hydroxyphenyl)propanoic acid; cis-3-(Carboxy-ethyl)-3,5-cyclo-hexadiene-1,2-diol; trans-3-Hydroxycinnamate; cis-3-(3-Carboxyethenyl)-3,5-cyclohexadiene-1,2-diol; trans-2,3-Dihydroxycinnamate; 2-Hydroxy-6-ketononatrienedioate; 5-Carboxy-2-pentenoyl-CoA; (3S)-3-Hydroxyadipyl-CoA; Phenylglyoxylyl-CoA; 3-Oxo-5,6-dehydrosuberyl-CoA; 3-Oxo-5,6-dehydrosuberyl-CoA semialdehyde; 2-Oxepin-2(3H)-ylideneacetyl-CoA; 2-(1,2-Epoxy-1,2-dihydrophenyl)acetyl-CoA

[Related pathways]
* Glycolysis / Gluconeogenesis; Citrate cycle (TCA cycle); Tyrosine metabolism; Benzoate degradation; Phenylalanine, tyrosine and tryptophan biosynthesis
